NAD(+) biosynthesis in Taibaiella soli

Class: Cofactor biosynthesis. Proteins placed by automatic annotation (unreviewed entries).

Sub-pathway: iminoaspartate from L-aspartate (oxidase route)
Step 1 of 1: L-aspartate oxidase (EC 1.4.3.16). Genes: DN068_06455 (A0A2W2AER7)
  L-aspartate + O2 = iminosuccinate + H2O2 [RHEA:25876]

Sub-pathway: nicotinate D-ribonucleotide from nicotinate
Step 1 of 1: nicotinate phosphoribosyltransferase (EC 6.3.4.21). Genes: pncB (DN068_16560, A0A2W2AHI0)
  5-phospho-alpha-D-ribose 1-diphosphate + nicotinate + ATP + H2O = nicotinate beta-D-ribonucleotide + ADP + phosphate + diphosphate [RHEA:36163]

Sub-pathway: quinolinate from L-kynurenine
Step 1 of 3: kynurenine 3-monooxygenase (EC 1.14.13.9). Genes: kmo (DN068_14905, A0A2W2AWY3)
  L-kynurenine + NADPH + O2 + H(+) = 3-hydroxy-L-kynurenine + NADP(+) + H2O [RHEA:20545]
Step 2 of 3: kynureninase (EC 3.7.1.3). Genes: kynU (DN068_02460, A0A2W2C2X6)
  L-kynurenine + H2O = anthranilate + L-alanine + H(+) [RHEA:16813]
  3-hydroxy-L-kynurenine + H2O = 3-hydroxyanthranilate + L-alanine + H(+) [RHEA:25143]
Step 3 of 3: 3-hydroxyanthranilate 3,4-dioxygenase (EC 1.13.11.6). Genes: nbaC (DN068_03610, A0A2W2AKK1)
  3-hydroxyanthranilate + O2 = (2Z,4Z)-2-amino-3-carboxymuconate 6-semialdehyde [RHEA:17953]

Sub-pathway: quinolinate from iminoaspartate
Step 1 of 1: quinolinate synthase (EC 2.5.1.72). Genes: nadA (DN068_11105, A0A2W2ACD2)
  iminosuccinate + dihydroxyacetone phosphate = quinolinate + phosphate + 2 H2O + H(+) [RHEA:25888]

Sub-pathway: nicotinate D-ribonucleotide from quinolinate
Step 1 of 1: nicotinate-nucleotide diphosphorylase (carboxylating) (EC 2.4.2.19). Genes: nadC (DN068_10650, A0A2W2AXW4)
  nicotinate beta-D-ribonucleotide + CO2 + diphosphate = quinolinate + 5-phospho-alpha-D-ribose 1-diphosphate + 2 H(+) [RHEA:12733]

Sub-pathway: deamido-NAD(+) from nicotinate D-ribonucleotide
Step 1 of 1: nicotinate-nucleotide adenylyltransferase (EC 2.7.7.18). Genes: nadD (DN068_13570, A0A2W2AXI5)
  nicotinate beta-D-ribonucleotide + ATP + H(+) = deamido-NAD(+) + diphosphate [RHEA:22860]

Sub-pathway: NAD(+) from deamido-NAD(+) (L-Gln route)
Step 1 of 1: NAD(+) synthase (glutamine-hydrolyzing) (EC 6.3.5.1). Genes: nadE (DN068_04710, A0A2W2C2J2)
  deamido-NAD(+) + L-glutamine + ATP + H2O = L-glutamate + AMP + diphosphate + NAD(+) + H(+) [RHEA:24384]
